A KEGG organism pathway
Organism: Shewanella psychromarinicola (Prokaryotes > Bacteria > other Gammaproteobacteria > Shewanella)
The steps and any description are KEGG's general ones. This genome's genes are matched to them by orthology.

## Reactions
* Palmitoyl-CoA => Hexadecanoic acid. Palmitoyl-CoA + H2O <=> CoA + Hexadecanoic acid (R01274, EC 3.1.2.2, 3.1.2.20, 3.1.2.-). Catalysed by acyl-CoA thioesterase I: EGC80_13110; acyl-CoA thioesterase II: tesB (EGC80_12070).
* Stearoyl-CoA => Oleoyl-CoA. Stearoyl-CoA + 2 Ferrocytochrome b5 + Oxygen + 2 H+ <=> Oleoyl-CoA + 2 Ferricytochrome b5 + 2 H2O (R02222, EC 1.14.19.1). Catalysed by stearoyl-CoA desaturase (Delta-9 desaturase): EGC80_05640.
* Palmitoyl-CoA => Palmitoleoyl-CoA. Palmitoyl-CoA + 2 Ferrocytochrome b5 + Oxygen + 2 H+ <=> Palmitoleoyl-CoA + 2 Ferricytochrome b5 + 2 H2O (R12173, EC 1.14.19.1). Catalysed by stearoyl-CoA desaturase (Delta-9 desaturase): EGC80_05640.

This pathway is Biosynthesis of unsaturated fatty acids - Shewanella psychromarinicola.
KEGG pathway spsr01040
Class: Metabolism > Lipid metabolism
